AGORA2 Bartonella quintana RM 11: Cell wall biosynthesis
Organism: Bartonella quintana RM 11
25 reactions and 26 genes.

1. R07384
   CMP + 2 H+ + Plasmenylethanolamine <-> 1-Alkenyl-2-acylglycerol + CDP-ethanolamine(1-)  (cytosol)
   Genes: RM11_RS04440 or mraY [WP_011179606.1]

2. Ethanolamine ammonia-lyase, EC 4.3.1.7
   Ethanolamine -> Acetaldehyde + Ammonium  (cytosol)
   Genes: RM11_RS03735 or purB [WP_014924167.1]

3. glucosamine-1-phosphate N-acetyltransferase, EC 2.3.1.157
   Acetyl-CoA + D-Glucosamine 1-phosphate -> N-Acetyl-D-glucosamine 1-phosphate + CoA + H+  (cytosol)
   Genes: 1225179.3.928_5_4.peg

4. glutamine synthetase (uaaAgld), EC 6.3.1.2
   ATP + Ammonium + Undecaprenyl-diphospho-N-acetylmuramoyl-(N-acetylglucosamine)-L-alanyl-D-glutamyl-L-lysyl-D-alanyl-D-alanine -> ADP + H+ + phosphate + Undecaprenyl-diphospho-N-acetylmuramoyl-(N-acetylglucosamine)-L-alanyl-D-glutaminyl-L-lysyl-D-alanyl-D-alanine  (cytosol)
   Genes: RM11_RS03955

5. Hexadecanoyl(palmitoyl)-glycerol-3-phosphate O-acyltransferase
   Glycerol 3-phosphate + fa6coa,Iso-C16:0 CoA Isohexadecanoyl-CoA <-> 1-hexadecanoyl-sn-glycerol 3-phosphate + CoA  (cytosol)
   Genes: plsY [WP_042995379.1] or (RM11_RS02785 and RM11_RS03225)

6. phosphoglucosamine mutase, EC 5.4.2.10
   D-Glucosamine 1-phosphate <-> D-Glucosamine 6-phosphate  (cytosol)
   Genes: 1225179.3.1455_3.peg

7. Stearoyl-glycerol-3-phosphate O-acyltransferase
   Glycerol 3-phosphate + Stearoyl-CoA (n-C18:0CoA) -> 1-octadecanoyl-sn-glycerol 3-phosphate + CoA  (cytosol)
   Genes: plsY [WP_042995379.1] or (RM11_RS02785 and RM11_RS03225)

8. Tetradecanoyl-CoA(myristoyl)-glycerol-3-phosphate O-acyltransferase
   Glycerol 3-phosphate + Tetradecanoyl-CoA (n-C14:0CoA) <-> 1-tetradecanoyl-sn-glycerol 3-phosphate + CoA  (cytosol)
   Genes: plsY [WP_042995379.1] or (RM11_RS02785 and RM11_RS03225)

9. DTDP-4-Dehydrorhamnose 3, 5-Epimerase, EC 5.1.3.13
   dTDP-4-dehydro-6-deoxy-alpha-D-glucose(2-) -> dTDP-4-dehydro-6-deoxy-L-mannose(2-)  (cytosol)

10. UDP-N-acetylenolpyruvoylglucosamine reductase, EC 1.1.1.158
   H+ + NADPH + UDP-N-acetyl-3-O-(1-carboxyvinyl)-D-glucosamine -> NADP+ + UDP-N-acetylmuramate  (cytosol)
   Genes: RM11_RS04415 or murB [WP_034449436.1]

11. UDP-N-acetylmuramoyl-L-alanine synthetase, EC 6.3.2.8
   L-alanine + ATP + UDP-N-acetylmuramate -> ADP + H+ + phosphate + UDP-N-acetylmuramoyl-L-alanine  (cytosol)
   Genes: RM11_RS04420

12. UDP-N-acetylmuramoyl-L-alanyl-D-glutamate synthetase, EC 6.3.2.9
   ATP + D-Glutamate + UDP-N-acetylmuramoyl-L-alanine -> ADP + H+ + phosphate + UDP-N-acetylmuramoyl-L-alanyl-D-glutamate  (cytosol)
   Genes: RM11_RS04435 or WP_014924280.1

13. UDP-N-acetylmuramoyl-L-alanyl-D-glutamate:L-lysine ligase
   ATP + L-lysine + UDP-N-acetylmuramoyl-L-alanyl-D-glutamate <-> ADP + H+ + phosphate + UDP-N-acetylmuramoyl-L-alanyl-alpha-D-glutamyl-L-lysine  (cytosol)
   Genes: WP_042995605.1 or RM11_RS05630 or RM11_RS05640

14. UDP-N-acetylmuramoyl-L-alanyl-D-glutamyl-meso-2,6-diaminopimelate synthetase, EC 6.3.2.13
   meso-2,6-Diaminoheptanedioate + ATP + UDP-N-acetylmuramoyl-L-alanyl-D-glutamate -> ADP + H+ + phosphate + UDP-N-acetylmuramoyl-L-alanyl-D-gamma-glutamyl-meso-2,6-diaminopimelate  (cytosol)
   Genes: RM11_RS04450

15. UDP-N-acetylmuramoyl-L-alanyl-D-glutamyl-meso-2,6-diaminopimeloyl-D-alanyl-D-alanine synthetase, EC 6.3.2.15
   D-Alanyl-D-alanine + ATP + UDP-N-acetylmuramoyl-L-alanyl-D-gamma-glutamyl-meso-2,6-diaminopimelate -> ADP + H+ + phosphate + UDP-N-acetylmuramoyl-L-alanyl-D-glutamyl-meso-2,6-diaminopimeloyl-D-alanyl-D-alanine  (cytosol)
   Genes: WP_014924282.1

16. phospho-N-acetylmuramoyl-pentapeptide-transferase (meso-2,6-diaminopimelate), EC 2.7.8.13
   Undecaprenyl phosphate + UDP-N-acetylmuramoyl-L-alanyl-D-glutamyl-meso-2,6-diaminopimeloyl-D-alanyl-D-alanine -> Undecaprenyl-diphospho-N-acetylmuramoyl-L-alanyl-D-glutamyl-meso-2,6-diaminopimeloyl-D-alanyl-D-alanine + UMP  (cytosol)
   Genes: RM11_RS04440 or mraY [WP_011179606.1]

17. UDP-N-acetylglucosamine-N-acetylmuramyl-(pentapeptide)pyrophosphoryl-undecaprenol N-acetylglucosamine transferase, EC 2.4.1.227
   UDP-N-acetyl-alpha-D-glucosamine(2-) + Undecaprenyl-diphospho-N-acetylmuramoyl-L-alanyl-D-glutamyl-meso-2,6-diaminopimeloyl-D-alanyl-D-alanine -> H+ + Undecaprenyl-diphospho-N-acetylmuramoyl-(N-acetylglucosamine)-L-ala-D-glu-meso-2,6-diaminopimeloyl-D-ala-D-ala + UDP  (cytosol)
   Genes: WP_042995418.1 or RM11_RS04425

18. glutamine synthetase (uaagmda), EC 6.3.1.2
   ATP + Ammonium + Undecaprenyl-diphospho-N-acetylmuramoyl-(N-acetylglucosamine)-L-ala-D-glu-meso-2,6-diaminopimeloyl-D-ala-D-ala -> ADP + H+ + phosphate + Undecaprenyl-diphospho-N-acetylmuramoyl-(N-acetylglucosamine)-L-alanyl-D-glutaminyl-meso-2,6-diaminopimeloyl-D-alanyl-D-alanine  (cytosol)
   Genes: RM11_RS03955

19. Peptidoglycan subunit synthesis
   Peptidoglycan polymer (n-1 subunits) + H+ + Undecaprenyl-diphospho-N-acetylmuramoyl-(N-acetylglucosamine)-L-ala-D-glu-meso-2,6-diaminopimeloyl-D-ala-D-ala -> Peptidoglycan polymer (n subunits) + CO2 + Undecaprenyl diphosphate  (cytosol)
   Genes: RM11_RS02990 or RM11_RS02000

20. undecaprenyl-diphosphatase, EC 3.6.1.27
   H2O + Undecaprenyl diphosphate -> H+ + phosphate + Undecaprenyl phosphate  (cytosol)
   Genes: WP_014923943.1

21. phospho-N-acetylmuramoyl-pentapeptide-transferase (gamma-glutamate), EC 2.7.8.13
   UDP-N-acetylmuramoyl-L-alanyl-gamma-D-glutamyl-L-lysyl-D-alanyl-D-alanine + Undecaprenyl phosphate -> Undecaprenyl-diphospho-N-acetylmuramoyl-L-alanyl-gamma-D-glutamyl-L-lysyl-D-alanyl-D-alanine + UMP  (cytosol)
   Genes: RM11_RS04440 or mraY [WP_011179606.1]

22. UDP-N-acetylglucosamine-N-acetylmuramyl-(pentapeptide)pyrophosphoryl-undecaprenol N-acetylglucosamine transferase, EC 2.4.1.227
   Undecaprenyl-diphospho-N-acetylmuramoyl-L-alanyl-gamma-D-glutamyl-L-lysyl-D-alanyl-D-alanine + UDP-N-acetyl-alpha-D-glucosamine(2-) -> H+ + Undecaprenyl-diphospho-N-acetylmuramoyl-(N-acetylglucosamine)-L-alanyl-gamma-D-glutamyl-L-lysyl-D-alanyl-D-alanine + UDP  (cytosol)
   Genes: RM11_RS04425 or WP_042995418.1

23. glutamine synthetase (uaaGgla), EC 6.3.1.2
   ATP + Ammonium + Undecaprenyl-diphospho-N-acetylmuramoyl-(N-acetylglucosamine)-L-alanyl-gamma-D-glutamyl-L-lysyl-D-alanyl-D-alanine -> ADP + H+ + phosphate + Undecaprenyl-diphospho-N-acetylmuramoyl-(N-acetylglucosamine)-L-alanyl-D-isoglutaminyl-L-lysyl-D-alanyl-D-alanine  (cytosol)
   Genes: RM11_RS03955

24. Undecaprenyl diphosphate synthase, EC 2.5.1.31
   Farnesyl diphosphate + 8 Isopentenyl diphosphate -> 8 Diphosphate + Undecaprenyl diphosphate  (cytosol)

25. URFGTT, EC 2.1.1.-
   2-Octaprenyl-6-methoxy-1,4-benzoquinone + S-Adenosyl-L-methionine -> 2-Octaprenyl-3-methyl-6-methoxy-1,4-benzoquinone + S-Adenosyl-L-homocysteine + H+  (cytosol)
   Genes: 1225179.3.47_13.peg